Chromatin organisation > histone chaperone activities
Chenopodium quinoa, MapMan bin assignment (PLAZA 5.0)

Identifier: 12.2
Parent bin: Chromatin organisation
Child terms with annotated genes: Chromatin organisation > histone chaperone activities > CAF1 histone chaperone complex (13); Chromatin organisation > histone chaperone activities > FACT histone chaperone complex (4); Chromatin organisation > histone chaperone activities > HIRA histone chaperone complex (7); Chromatin organisation > histone chaperone activities > histone chaperone (ASF1) (4); Chromatin organisation > histone chaperone activities > histone chaperone (NASP) (2); Chromatin organisation > histone chaperone activities > histone chaperone (NAP) (7); Chromatin organisation > histone chaperone activities > histone chaperone (NRP) (2)

Chromatin organisation > histone chaperone activities > CAF1 histone chaperone complex (13):
AUR62010041 AUR62017910 AUR62009821 AUR62038133 LOC110739231 LOC110710155 LOC110701051 LOC110682010 LOC110705343 LOC110683085 LOC110736383 LOC110712956 LOC110685597

Chromatin organisation > histone chaperone activities > FACT histone chaperone complex (4):
LOC110736551 AUR62032308 AUR62006799 AUR62011989

Chromatin organisation > histone chaperone activities > HIRA histone chaperone complex (7):
AUR62007718 LOC110705513 LOC110693996 LOC110725729 LOC110689621 LOC110684266 LOC110740233

Chromatin organisation > histone chaperone activities > histone chaperone (ASF1) (4):
AUR62011198, LOC110686038, LOC110721057, LOC110725571

Chromatin organisation > histone chaperone activities > histone chaperone (NASP) (2):
- LOC110692723 (histone-binding protein N1/N2-like)
- LOC110723270 (histone-binding protein N1/N2-like)

Chromatin organisation > histone chaperone activities > histone chaperone (NAP) (7):
- LOC110713189 (nucleosome assembly protein 1;2-like)
- AUR62003471
- AUR62009840
- AUR62017778
- AUR62017568
- AUR62038152
- AUR62033014

Chromatin organisation > histone chaperone activities > histone chaperone (NRP) (2):
- AUR62008389
- AUR62021710
